Organism: Mus musculus
Source: Rat Genome Database disease ontology annotations
Evidence codes: ISO sequence orthology

Genes annotated directly (1):
- Kcnc2 (potassium voltage gated channel, Shaw-related subfamily, member 2): ISO from OMIM; ISO from ClinVar PMID:25741868

Disease: developmental and epileptic encephalopathy 103
A developmental and epileptic encephalopathy characterized by onset of various types of seizures in the first year of life that has material basis in heterozygous mutation in the KCNC2 gene on chromosome 12q21.
Identifier: DOID:0070389
Synonyms: DEE103; early infantile epileptic encephalopathy 103; KCNC2-RELATED DISORDER
Parent terms: is a autosomal dominant disease; is a developmental and epileptic encephalopathy
